DNA replication - Streptomyces griseoaurantiacus
KEGG pathway sgrs03030
Organism: Streptomyces griseoaurantiacus (Prokaryotes > Bacteria > Actinomycetota > Streptomyces)
Projected from a reference pathway through KEGG orthologs, so not all of it need apply to this organism.
Only part of this genome's gene assignments is listed here.
Class: Genetic Information Processing > Replication and repair

Genes:
* ligA (V9K83_00220): DNA ligase (NAD+) [K01972; EC 6.5.1.2]
* ligA (V9K83_09080): DNA ligase (NAD+) [K01972; EC 6.5.1.2]
* dnaB (V9K83_16540): replicative DNA helicase [K02314; EC 5.6.2.3]
* dnaG (V9K83_22775): DNA primase [K02316; EC 2.7.7.101]
* polA (V9K83_24920): DNA polymerase I [K02335; EC 2.7.7.7]
* dnaE (V9K83_24625): DNA polymerase III subunit alpha [K02337; EC 2.7.7.7]
* dnaN (V9K83_16375): DNA polymerase III subunit beta [K02338; EC 2.7.7.7]
* holA (V9K83_22340): DNA polymerase III subunit delta [K02340; EC 2.7.7.7]
